# Acarbose and validamycin biosynthesis - Paenibacillus woosongensis
KEGG pathway pwn00525
Organism: Paenibacillus woosongensis (Prokaryotes > Bacteria > Bacilli > Paenibacillus)
The steps and any description are KEGG's general ones. This genome's genes are matched to them by orthology.
Class: Metabolism > Biosynthesis of other secondary metabolites

## Reactions
  D-Glucose 1-phosphate => dTDP-glucose. dTTP + D-Glucose 1-phosphate <=> Diphosphate + dTDP-glucose (R02328, EC 2.7.7.24). Catalysed by glucose-1-phosphate thymidylyltransferase: QNH46_06805, QNH46_21830.
  dTDP-glucose => dTDP-4-oxo-6-deoxy-D-glucose. dTDP-glucose <=> dTDP-4-oxo-6-deoxy-D-glucose + H2O (R06513, EC 4.2.1.46). Catalysed by dTDP-glucose 4,6-dehydratase: rfbB (QNH46_21820).
